MapMan bin: Cell wall organisation > hemicellulose > arabinogalactan > modification > beta-1,3-galactosidase (GH43)
Species: Cucumis sativus L.
Database: MapMan bin assignment (PLAZA 5.0)
Identifier: 21.2.5.2.1
Parent bin: Cell wall organisation > hemicellulose > arabinogalactan > modification

Genes assigned to this bin (1):
- CsaV3_2G016740
